beta-Lactam resistance - Brachybacterium ginsengisoli
KEGG pathway bgg01501
Organism: Brachybacterium ginsengisoli (Prokaryotes > Bacteria > Actinomycetota > Brachybacterium)
Genes are placed on KEGG's reference pathway by orthology. The organism may not use every step.
Class: Human Diseases > Drug resistance: antimicrobial

[Interactions and regulation (reference wiring, genes placed by orthology)]
* CFK41_15210 [penP] inhibits beta-Lactam antibiotics.
* beta-Lactam antibiotics inhibits CFK41_11520 [ftsI].
* beta-Lactam antibiotics indirectly activates CFK41_11390 [oppA] group (CFK41_11390 [oppA], CFK41_11385 [oppB], CFK41_11380 [oppC], CFK41_11375 [oppF]).
* CFK41_11390 [oppA] group indirectly activates CFK41_13995 [nagZ]/CFK41_03695 [nagZ]/CFK41_12850 [nagZ].

[Genes]
* CFK41_13995: glycosyl hydrolase [K01207; EC 3.2.1.52]
* CFK41_03695: beta-glucosidase [K01207; EC 3.2.1.52]
* CFK41_12850: beta-glucosidase [K01207; EC 3.2.1.52]
* CFK41_11390: ABC transporter substrate-binding protein [K15580]
* CFK41_11385: ABC transporter permease [K15581]
* CFK41_11380: peptide ABC transporter permease [K15582]
* CFK41_11375: ABC transporter ATP-binding protein [K10823]
* CFK41_15210: serine hydrolase [K17836; EC 3.5.2.6]
* CFK41_11520: cell division protein FtsI [K03587; EC 3.4.16.4]
